Organism: Canis familiaris

Inferred computationally, by protein orthology, from the curated human pathway; names of forms and residue numbers follow that pathway's proteins.

Steps in order:

(1) POFUT2 transfers fucose to TSR domain-containing proteins
Inputs: POFUT2 substrates + GDP-Fuc
Outputs: H+ + GDP + O-fuc-proteins
Takes place in: endoplasmic reticulum lumen
Enzyme or catalyst: POFUT2 [endoplasmic reticulum membrane], peptide-O-fucosyltransferase activity (EC 2.4.1.221)
Where:
  POFUT2 substrates = any of ADAMTS7, ADAMTSL1, ADAMTSL4, SPON1, ADAMTS5, THBS1, ADAMTS13, CFP, ADAMTS10, ADAMTS12, ADAMTS15, ADAMTS17, ADAMTS19, ADAMTS20, ADAMTS6, ADAMTSL2, ADAMTSL3, ADAMTSL5, SBSPON, SEMA5B(1-1151), SPON2, SSPO, THSD1, THSD7A, THSD7B, ADAMTS14, ADAMTS16, ADAMTS18, ADAMTS2, ADAMTS3, ADAMTS4, ADAMTS8, ADAMTS9, SEMA5A, THBS2, ADAMTS1
  GDP-Fuc = GDP-beta-L-fucose(2-)
  O-fuc-proteins = any of O-fuc-ADAMTS13, O-fuc-ADAMTSL1, O-fuc-ADAMTSL4, O-fuc-ADAMTS5, O-fuc-ADAMTS7, O-fuc-THBS1, O-fuc-SPON1, O-fuc-CFP, O-fuc-ADAMTS10, O-fuc-ADAMTS12, O-fuc-ADAMTS15, O-fuc-ADAMTS17, O-fuc-ADAMTS19, O-fuc-ADAMTS20, O-fuc-ADAMTS6, O-fuc-ADAMTSL2, O-fuc-ADAMTSL3, O-fuc-ADAMTSL5, O-fuc-SBSPON, O-fuc-SEMA5B(1-1151), O-fuc-SPON2, O-fuc-SSPO, O-fuc-THSD1, O-fuc-THSD7A, O-fuc-THSD7B, O-fuc-ADAMTS1, O-fuc-ADAMTS14, O-fuc-ADAMTS16, O-fuc-ADAMTS18, O-fuc-ADAMTS2, O-fuc-ADAMTS3, O-fuc-ADAMTS4, O-fuc-ADAMTS8, O-fuc-ADAMTS9, O-fuc-SEMA5A, O-fuc-THBS2
  O-fuc-ADAMTS13: with O-fucosyl-L-serine
  O-fuc-ADAMTSL1: with O-fucosyl-L-serine
  O-fuc-ADAMTSL4: with O-fucosyl-L-serine
  O-fuc-ADAMTS5: with O-fucosyl-L-serine
  O-fuc-ADAMTS7: with O-fucosyl-L-serine
  O-fuc-THBS1: with O-fucosyl-L-serine
  O-fuc-SPON1: with O-fucosyl-L-serine
  O-fuc-CFP: with O-fucosyl-L-serine
  O-fuc-ADAMTS10: with O-fucosyl-L-serine
  O-fuc-ADAMTS12: with O-fucosyl-L-serine
  O-fuc-ADAMTS15: with O-fucosyl-L-serine
  O-fuc-ADAMTS17: with O-fucosyl-L-serine
  O-fuc-ADAMTS19: with O-fucosyl-L-serine
  O-fuc-ADAMTS20: with O-fucosyl-L-serine
  O-fuc-ADAMTS6: with O-fucosyl-L-serine
  O-fuc-ADAMTSL2: with O-fucosyl-L-serine
  O-fuc-ADAMTSL3: with O-fucosyl-L-serine
  O-fuc-ADAMTSL5: with O-fucosyl-L-serine
  O-fuc-SBSPON: with O-fucosyl-L-serine
  O-fuc-SEMA5B(1-1151): with O-fucosyl-L-serine
  O-fuc-SPON2: with O-fucosyl-L-serine
  O-fuc-SSPO: with O-fucosyl-L-serine
  O-fuc-THSD1: with O-fucosyl-L-serine
  O-fuc-THSD7A: with O-fucosyl-L-serine
  O-fuc-THSD7B: with O-fucosyl-L-serine
  O-fuc-ADAMTS1: with O-fucosyl-L-serine
  O-fuc-ADAMTS14: with O-fucosyl-L-serine
  O-fuc-ADAMTS16: with O-fucosyl-L-serine
  O-fuc-ADAMTS18: with O-fucosyl-L-serine
  O-fuc-ADAMTS2: with O-fucosyl-L-serine
  O-fuc-ADAMTS3: with O-fucosyl-L-serine
  O-fuc-ADAMTS4: with O-fucosyl-L-serine
  O-fuc-ADAMTS8: with O-fucosyl-L-serine
  O-fuc-ADAMTS9: with O-fucosyl-L-serine
  O-fuc-SEMA5A: with O-fucosyl-L-serine
  O-fuc-THBS2: with O-fucosyl-L-serine
PMID: 16464858, 22588082, 11067851
Followed by: step 2

(2) B3GALTL transfers glucose to O-fucosyl-proteins
Inputs: UDP-Glc + O-fuc-proteins
Outputs: glc-fuc-proteins + UDP
Takes place in: endoplasmic reticulum lumen
Enzyme or catalyst: B3GLCT [endoplasmic reticulum membrane], glycosyltransferase activity (EC 2.4)
Where:
  UDP-Glc = UDP-alpha-D-glucose(2-)
  glc-fuc-proteins = any of glc-fuc-ADAMTS13, glc-fuc-ADAMTS7, glc-fuc-ADAMTSL1, glc-fuc-ADAMTSL4, glc-fuc-ADAMTS5, glc-fuc-THBS1, glc-fuc-SPON1, glc-fuc-CFP, glc-fuc-ADAMTS10, glc-fuc-ADAMTS12, glc-fuc-ADAMTS15, glc-fuc-ADAMTS17, glc-fuc-ADAMTS19, glc-fuc-ADAMTS20, glc-fuc-ADAMTS6, glc-fuc-ADAMTSL2, glc-fuc-ADAMTSL3, glc-fuc-ADAMTSL5, SBSPON {O-fucosyl-L-serine}, glc-fuc-SEMA5B(27-1093), glc-fuc-SPON2, glc-fuc-SSPO, glc-fuc-THSD1, glc-fuc-THSD7A, glc-fuc-THSD7B, glc-fuc-ADAMTS1, glc-fuc-ADAMTS14, glc-fuc-ADAMTS16, glc-fuc-ADAMTS18, glc-fuc-ADAMTS2, glc-fuc-ADAMTS3, glc-fuc-ADAMTS4, glc-fuc-ADAMTS8, glc-fuc-ADAMTS9, glc-fuc-SEMA5A, glc-fuc-THBS2
  glc-fuc-ADAMTS13: with O-fucosyl-L-serine
  glc-fuc-ADAMTS7: with O-fucosyl-L-serine
  glc-fuc-ADAMTSL1: with O-fucosyl-L-serine
  glc-fuc-ADAMTSL4: with O-fucosyl-L-serine
  glc-fuc-ADAMTS5: with O-fucosyl-L-serine
  glc-fuc-THBS1: with O-fucosyl-L-serine
  glc-fuc-SPON1: with O-fucosyl-L-serine
  glc-fuc-CFP: with O-fucosyl-L-serine
  glc-fuc-ADAMTS10: with O-fucosyl-L-serine
  glc-fuc-ADAMTS12: with O-fucosyl-L-serine
  glc-fuc-ADAMTS15: with O-fucosyl-L-serine
  glc-fuc-ADAMTS17: with O-fucosyl-L-serine
  glc-fuc-ADAMTS19: with O-fucosyl-L-serine
  glc-fuc-ADAMTS20: with O-fucosyl-L-serine
  glc-fuc-ADAMTS6: with O-fucosyl-L-serine
  glc-fuc-ADAMTSL2: with O-fucosyl-L-serine
  glc-fuc-ADAMTSL3: with O-fucosyl-L-serine
  glc-fuc-ADAMTSL5: with O-fucosyl-L-serine
  glc-fuc-SEMA5B(27-1093): with O-fucosyl-L-serine
  glc-fuc-SPON2: with O-fucosyl-L-serine
  glc-fuc-SSPO: with O-fucosyl-L-serine
  glc-fuc-THSD1: with O-fucosyl-L-serine
  glc-fuc-THSD7A: with O-fucosyl-L-serine
  glc-fuc-THSD7B: with O-fucosyl-L-serine
  glc-fuc-ADAMTS1: with O-fucosyl-L-serine
  glc-fuc-ADAMTS14: with O-fucosyl-L-serine
  glc-fuc-ADAMTS16: with O-fucosyl-L-serine
  glc-fuc-ADAMTS18: with O-fucosyl-L-serine
  glc-fuc-ADAMTS2: with O-fucosyl-L-serine
  glc-fuc-ADAMTS3: with O-fucosyl-L-serine
  glc-fuc-ADAMTS4: with O-fucosyl-L-serine
  glc-fuc-ADAMTS8: with O-fucosyl-L-serine
  glc-fuc-ADAMTS9: with O-fucosyl-L-serine
  glc-fuc-SEMA5A: with O-fucosyl-L-serine
  glc-fuc-THBS2: with O-fucosyl-L-serine
PMID: 19796186, 25544610, 23889335

Participating genes (38): ADAMTS1, ADAMTS10, ADAMTS12, ADAMTS13, ADAMTS14, ADAMTS15, ADAMTS16, ADAMTS17, ADAMTS18, ADAMTS19, ADAMTS2, ADAMTS20, ADAMTS3, ADAMTS4, ADAMTS5, ADAMTS6, ADAMTS7, ADAMTS8, ADAMTS9, ADAMTSL1, ADAMTSL2, ADAMTSL3, ADAMTSL4, ADAMTSL5, B3GLCT, CFP, POFUT2, SBSPON, SEMA5A, SEMA5B, SPON1, SPON2, SSPO, THBS1, THBS2, THSD1, THSD7A, THSD7B

Pathway: O-glycosylation of TSR domain-containing proteins
Reactome R-CFA-5173214; GO: protein O-linked glycosylation via fucose (GO:0036066)

Part of: O-linked glycosylation

PMID: 17395588, 16464858, 17395589, 12096136, 11067851, 22722607, 10842357